MapMan bin: Protein modification > phosphorylation > TKL protein kinase superfamily > RLCK-IX receptor-like protein kinase families > receptor-like protein kinase (RLCK-IXb)
Species: Spirodela polyrhiza
Database: MapMan bin assignment (MapMan store resource 545)
Identifier: 18.4.1.39.2
Parent bin: Protein modification > phosphorylation > TKL protein kinase superfamily > RLCK-IX receptor-like protein kinase families

Genes assigned to this bin (11):
spipo28g0025300 spipo16g0001900 spipo10g0001500 spipo0g0031800 spipo28g0025200 spipo21g0022800 spipo11g0054100 spipo0g0032000 spipo21g0022700 spipo8g0035400 spipo14g0010100
